Peptidoglycan recycling in Phytoactinopolyspora halophila

Class: Cell wall biogenesis. Proteins placed by automatic annotation (unreviewed entries).

Member: anhydro-N-acetylmuramic acid kinase (EC 2.7.1.170). Genes: anmK (DPM12_18195, A0A329QES7)
  1,6-anhydro-N-acetyl-beta-muramate + ATP + H2O = N-acetyl-D-muramate 6-phosphate + ADP + H(+) [RHEA:24952]
